One subsystem of Gut microbiome atlas model msp_1328, a genome-scale metabolic model of unclassified RF39 Mollicutes (metagenomic species pangenome msp_1328): 6 reactions.
The model file names no subsystems; reactions are grouped by the subsystem or pathway that their identifiers have in BiGG, VMH, KEGG or MetaCyc, so a group may be only a fragment of its pathway.

- NADH + H+ + Glycerone-phosphate -> NAD + Glycerol-3-phosphate in the cytosol. sn-Glycerol-3-phosphate:NAD+ 2-oxidoreductase (EC 1.1.1.8, 1.1.1.94, 1.1.1.261), no gene assigned.
- CTP + Glycerol-3-phosphate <-> PPi + CDPglycerol in the cytosol. CTP:sn-glycerol-3-phosphate cytidylyltransferase (EC 2.7.7.39), no gene assigned.
- Glycerol-3-phosphate + CDP-diacylglycerol -> CMP + Phosphatidylglycerophosphate in the cytosol. CDPdiacylglycerol:sn-glycerol-3-phosphate 3-phosphatidyltransferase (EC 2.7.8.5), no gene assigned.
- H2O + Glycerophosphocholine -> Glycerol-3-phosphate + Choline in the cytosol. sn-Glycero-3-phosphocholine glycerophosphohydrolase (EC 3.1.4.2, 3.1.4.46), no gene assigned.
- H2O + Glycerophosphoethanolamine -> Glycerol-3-phosphate + Aminoethanol in the cytosol. sn-Glycero-3-phosphoethanolamine glycerophosphohydrolase (EC 3.1.4.2, 3.1.4.46), no gene assigned.
- CTP + 1,2-diacyl-sn-glycerol 3-phosphate <-> PPi + CDP-diacylglycerol in the cytosol. CTP:phosphatidate cytidyltransferase (EC 2.7.7.41), no gene assigned.

Subsystem: Glycerophospholipid metabolism